One subsystem of EMBL GEMs Owenweeksia hongkongensis DSM 17368, a genome-scale metabolic model of Owenweeksia hongkongensis DSM 17368: 8 reactions and 11 genes.
The model file names no subsystems; reactions are grouped by the subsystem or pathway that their identifiers have in BiGG, VMH, KEGG or MetaCyc, so a group may be only a fragment of its pathway.

reaction | equation | compartment | EC | gene rule | PMID
Alanine racemase | L-Alanine <=> D-Alanine | cytosol | 5.1.1.1 | WP_014202287.1 or WP_014202622.1 | -
L-alanine transaminase | 2-Oxoglutarate + L-Alanine <=> L-Glutamate + Pyruvate | cytosol | 2.6.1.2 | WP_014201407.1 | -
Aspartate transaminase | 2-Oxoglutarate + L-Aspartate <=> L-Glutamate + Oxaloacetate | cytosol | 2.6.1.1 | WP_014201407.1 or WP_014201850.1 or WP_014202915.1 | -
L-asparaginase | L-Asparagine + H2O => L-Aspartate + Ammonium | periplasm | 3.5.1.38 | WP_014202355.1 | -
L-asparaginase | L-Asparagine + H2O => L-Aspartate + Ammonium | cytosol | 3.5.1.38 | WP_014201771.1 or WP_014202355.1 | -
Asparagine synthase (glutamine-hydrolysing) | L-Aspartate + ATP + L-Glutamine + H2O => AMP + L-Asparagine + L-Glutamate + H+ + Diphosphate | cytosol | 6.3.5.4 | WP_014203607.1 or WP_014203669.1 | -
Asparagine synthetase | L-Aspartate + ATP + Ammonium => AMP + L-Asparagine + H+ + Diphosphate | cytosol | 6.3.1.1 | WP_014201432.1 | -
L-aspartate oxidase | L-Aspartate + H2O + O2 => Hydrogen peroxide + Ammonium + Oxaloacetate | cytosol | 1.4.3.2 | WP_014203746.1 | -

Genes: WP_014202287.1, WP_014202622.1, WP_014201407.1, WP_014201771.1, WP_014202355.1, WP_014203607.1, WP_014203669.1, WP_014201432.1, WP_014203746.1, WP_014201850.1, WP_014202915.1

Subsystem: Alanine and Aspartate Metabolism